Organism: Pycnococcus provasolii. Proteins placed by automatic annotation (unreviewed entries).

Sub-pathway: isocitrate from oxaloacetate
Step 1 of 2: citrate synthase (unknown stereospecificity) (EC 2.3.3.16); citrate (Si)-synthase (EC 2.3.3.1). Genes: PPROV_000853300 (A0A830HS35)
  oxaloacetate + acetyl-CoA + H2O = citrate + CoA + H(+) [RHEA:16845]
Step 2 of 2: aconitate hydratase (EC 4.2.1.3); 2-methylisocitrate dehydratase (EC 4.2.1.99). Genes: PPROV_001121500 (A0A830I5W6)
  citrate = D-threo-isocitrate [RHEA:10336]
  (2S,3R)-3-hydroxybutane-1,2,3-tricarboxylate = 2-methyl-cis-aconitate + H2O [RHEA:17941]

Sub-pathway: succinate from succinyl-CoA (ligase route)
Step 1 of 1: succinate--CoA ligase (ADP-forming) (EC 6.2.1.5). Genes: PPROV_000222400 (A0A830HDN2), PPROV_001040000 (A0A830HWV8)
  succinate + ATP + CoA = succinyl-CoA + ADP + phosphate [RHEA:17661]

Sub-pathway: fumarate from succinate (eukaryal route)
Step 1 of 1: succinate dehydrogenase (EC 1.3.5.1). Genes: PPROV_000148800 (A0A830H6R2), PPROV_000798200 (A0A830HRE2)
  a quinone + succinate = fumarate + a quinol [RHEA:40523]

Not placed at a step:
Other members. Genes: PPROV_000207900 (A0A830H8E5)

Pathway: tricarboxylic acid cycle (carbohydrate metabolism) in Pycnococcus provasolii.
